# Cellular respiration > oxidative phosphorylation > cytochrome c reductase complex > peptidase component MPP heterodimer > subunit beta

Organism: Dioscorea dumetorum
Source: MapMan bin assignment (PLAZA 5.0)

Genes assigned to this bin (2):
- DDU801G0345
- DDU613G0721

Identifier: 2.4.3.3.2
Parent bin: Cellular respiration > oxidative phosphorylation > cytochrome c reductase complex > peptidase component MPP heterodimer
